Organism: Vibrio palustris. Proteins placed by automatic annotation (unreviewed entries).

Sub-pathway: ADP-L-glycero-beta-D-manno-heptose from D-glycero-beta-D-manno-heptose 7-phosphate
Step 3 of 4: D-glycero-beta-D-manno-heptose 1-phosphate adenylyltransferase (EC 2.7.7.70); D-glycero-beta-D-manno-heptose-7-phosphate kinase (EC 2.7.1.167). Genes: hldE (VPAL9027_03421, A0A1R4B8Z5)
  D-glycero-beta-D-manno-heptose 1-phosphate + ATP + H(+) = ADP-D-glycero-beta-D-manno-heptose + diphosphate [RHEA:27465]
  D-glycero-beta-D-manno-heptose 7-phosphate + ATP = D-glycero-beta-D-manno-heptose 1,7-bisphosphate + ADP + H(+) [RHEA:27473]
Step 4 of 4: ADP-glyceromanno-heptose 6-epimerase (EC 5.1.3.20). Genes: hldD (VPAL9027_01513, A0A1R4B3R4)
  ADP-D-glycero-beta-D-manno-heptose = ADP-L-glycero-beta-D-manno-heptose [RHEA:17577]

Pathway: ADP-L-glycero-beta-D-manno-heptose biosynthesis (nucleotide-sugar biosynthesis) in Vibrio palustris.
